MapMan bin: Protein biosynthesis > ribosome biogenesis > large ribosomal subunit (LSU) > LSU processome > pre-60S ribosomal subunit nuclear assembly > PES-BOP1-WDR12 (PeBoW) complex > component BOP1
Species: Hordeum vulgare
Database: MapMan bin assignment (PLAZA 5.0)
Identifier: 17.1.2.2.1.10.2
Parent bin: Protein biosynthesis > ribosome biogenesis > large ribosomal subunit (LSU) > LSU processome > pre-60S ribosomal subunit nuclear assembly > PES-BOP1-WDR12 (PeBoW) complex

Genes assigned to this bin (1):
- Horvu_MOREX_5H01G529300
